Organism: Porphyromonas endodontalis ATCC 35406. Proteins placed by automatic annotation (unreviewed entries).

Sub-pathway: 2-amino-4-hydroxy-6-hydroxymethyl-7,8-dihydropteridine diphosphate from 7,8-dihydroneopterin triphosphate
Step 3 of 4: dihydroneopterin aldolase (EC 4.1.2.25). Genes: folB (POREN0001_0773, C3J9M2)
  7,8-dihydroneopterin = 6-hydroxymethyl-7,8-dihydropterin + glycolaldehyde [RHEA:10540]

Sub-pathway: 5,6,7,8-tetrahydrofolate from 7,8-dihydrofolate
Step 1 of 1: dihydrofolate reductase (EC 1.5.1.3). Genes: folA (POREN0001_1760, C3JBM5)
  (6S)-5,6,7,8-tetrahydrofolate + NADP(+) = 7,8-dihydrofolate + NADPH + H(+) [RHEA:15009]

Not placed at a step:
Other members. Genes: POREN0001_1226 (C3J7Y3), folK (POREN0001_1563, C3JA75)

Pathway: tetrahydrofolate biosynthesis (cofactor biosynthesis) in Porphyromonas endodontalis ATCC 35406.
